Pathway: Arginine biosynthesis - Desulfosarcina widdelii
KEGG pathway dwd00220
Organism: Desulfosarcina widdelii (Prokaryotes > Bacteria > Thermodesulfobacteriota > Desulfosarcina)
Derived from the reference map by orthology, which does not show that the pathway is active here.
Class: Metabolism > Amino acid metabolism

Ornithine biosynthesis, glutamate => ornithine (module M00028, complete in this genome)
Step 1: L-Glutamate => N-Acetyl-L-glutamate. Acetyl-CoA + L-Glutamate <=> CoA + N-Acetyl-L-glutamate (R00259, EC 2.3.1.1). Catalysed by amino-acid N-acetyltransferase: DSCW_62420; glutamate N-acetyltransferase / amino-acid N-acetyltransferase: argJ (DSCW_15160); amino-acid N-acetyltransferase: DSCW_33190.
Step 2: N-Acetyl-L-glutamate => N-Acetyl-L-glutamate 5-phosphate. ATP + N-Acetyl-L-glutamate <=> ADP + N-Acetyl-L-glutamate 5-phosphate (R02649, EC 2.7.2.8). Catalysed by acetylglutamate kinase: argB_1 (DSCW_01740), argB_2 (DSCW_62430).
Step 3: N-Acetyl-L-glutamate 5-phosphate => N-Acetyl-L-glutamate 5-semialdehyde. N-Acetyl-L-glutamate 5-semialdehyde + Orthophosphate + NADP+ <=> N-Acetyl-L-glutamate 5-phosphate + NADPH + H+ (R03443, EC 1.2.1.38). Catalysed by N-acetyl-gamma-glutamyl-phosphate reductase: argC (DSCW_02110).
Step 4: N-Acetyl-L-glutamate 5-semialdehyde => N-Acetylornithine. N-Acetylornithine + 2-Oxoglutarate <=> N-Acetyl-L-glutamate 5-semialdehyde + L-Glutamate (R02283, EC 2.6.1.11). Catalysed by acetylornithine/N-succinyldiaminopimelate aminotransferase: argD (DSCW_01750), DSCW_17520, DSCW_49430.
Step 5: N-Acetylornithine <=> L-Ornithine. N-Acetylornithine + L-Glutamate <=> L-Ornithine + N-Acetyl-L-glutamate (R02282, EC 2.3.1.35). Catalysed by glutamate N-acetyltransferase / amino-acid N-acetyltransferase: argJ.

Arginine biosynthesis, ornithine => arginine (module M00844, complete in this genome)
Step 1: Carbamoyl phosphate + L-Ornithine => L-Citrulline. Carbamoyl phosphate + L-Ornithine <=> Orthophosphate + L-Citrulline (R01398, EC 2.1.3.3). Catalysed by ornithine carbamoyltransferase: DSCW_03150, argF (DSCW_62360).
Step 2: L-Citrulline + L-Aspartate => N-(L-Arginino)succinate. ATP + L-Citrulline + L-Aspartate <=> AMP + Diphosphate + N-(L-Arginino)succinate (R01954, EC 6.3.4.5). Catalysed by argininosuccinate synthase: argG (DSCW_01760).
Step 3: N-(L-Arginino)succinate => L-Arginine + Fumarate. N-(L-Arginino)succinate <=> Fumarate + L-Arginine (R01086, EC 4.3.2.1). Catalysed by argininosuccinate lyase: argH (DSCW_01770).

Ornithine-ammonia cycle (module M00978, partly present)
Step 1: Ammonia => L-Glutamine. ATP + L-Glutamate + Ammonia <=> ADP + Orthophosphate + L-Glutamine (R00253, EC 6.3.1.2). Catalysed by glutamine synthetase: glnA (DSCW_45190).
Step 2: L-Glutamine => Carbamoyl phosphate. 2 ATP + L-Glutamine + HCO3- + H2O <=> 2 ADP + Orthophosphate + L-Glutamate + Carbamoyl phosphate (R00575, EC 6.3.5.5). Catalysed by carbamoyl-phosphate synthase large subunit: DSCW_02010, carB (DSCW_34330); carbamoyl-phosphate synthase small subunit: carA (DSCW_34340).
Step 3: Carbamoyl phosphate => L-Citrulline. Reaction R01398 (DSCW_03150, argF), as in step 1 of module M00844.
Step 4: L-Citrulline => N-(L-Arginino)succinate. Reaction R01954 (argG), as in step 2 of module M00844.
Step 5: N-(L-Arginino)succinate => L-Arginine. Reaction R01086 (argH), as in step 3 of module M00844.
Step 6: L-Arginine => CO2 + Ammonia. Reaction R13308. No gene is listed for this step.

Further reactions
  L-Arginine => L-Ornithine + Urea. L-Arginine + H2O <=> L-Ornithine + Urea (R00551, EC 3.5.3.1). Catalysed by arginase: DSCW_22170.
  L-Glutamate <=> Ammonia. L-Glutamate + NAD+ + H2O <=> 2-Oxoglutarate + Ammonia + NADH + H+ (R00243, EC 1.4.1.2). Catalysed by glutamate dehydrogenase: DSCW_06190, DSCW_34080.
  Ammonia <=> Carbamoyl phosphate. ATP + Ammonia + HCO3- <=> ADP + Carbamoyl phosphate + H2O (R00150, EC 2.7.2.2). Catalysed by carbamate kinase: cpkA_1 (DSCW_03140), cpkA_2 (DSCW_62370).
  L-Glutamate <=> Ammonia. L-Glutamate + NADP+ + H2O <=> 2-Oxoglutarate + Ammonia + NADPH + H+ (R00248, EC 1.4.1.4). Catalysed by glutamate dehydrogenase (NADP+): gdhA_1 (DSCW_15710), gdhA_2 (DSCW_54480), gdhA_3 (DSCW_56860).
  L-Arginine <=> L-Citrulline. L-Arginine + H2O <=> L-Citrulline + Ammonia (R00552, EC 3.5.3.6). Catalysed by arginine deiminase: DSCW_13140.
  L-Glutamine => Ammonia. L-Glutamine + H2O <=> L-Glutamate + Ammonia (R00256, EC 3.5.1.2, 6.3.5.5). Catalysed by carbamoyl-phosphate synthase large subunit: DSCW_02010, carB; carbamoyl-phosphate synthase small subunit: carA; phosphoribosylformylglycinamidine synthase subunit PurQ / glutaminase: purQ (DSCW_67120).
  2-Oxoglutarate => L-Glutamate. L-Aspartate + 2-Oxoglutarate <=> Oxaloacetate + L-Glutamate (R00355, EC 2.6.1.1). Catalysed by aspartate aminotransferase: aspC (DSCW_36920); aspartate aminotransferase: DSCW_45130.

Compounds on the reference map, across all species
CO2; Ammonia; L-Glutamate; 2-Oxoglutarate; L-Aspartate; L-Arginine; L-Glutamine; L-Ornithine; Urea; Fumarate; Carbamoyl phosphate; HCO3-; L-Citrulline; N-Acetylornithine; N-Acetyl-L-glutamate; Urea-1-carboxylate; N-Acetyl-L-glutamate 5-semialdehyde; N-(L-Arginino)succinate; N-Acetyl-L-glutamate 5-phosphate; N-Acetyl-L-citrulline; LysW-L-glutamate; LysW-L-glutamyl 5-phosphate; LysW-L-glutamate 5-semialdehyde; LysW-L-ornithine

Modules complete in this genome
  Ornithine biosynthesis, glutamate => ornithine (M00028)
  Arginine biosynthesis, ornithine => arginine (M00844)

Related pathways
  Citrate cycle (TCA cycle); Pyrimidine metabolism; Alanine, aspartate and glutamate metabolism; Arginine and proline metabolism; D-Amino acid metabolism; Nitrogen metabolism
